# Bostr.14419s0016 targets

Organism: Boechera stricta
Source: PlantRegMap
Method: promoter scan with the factor's binding motif, no further support

Genes with the motif in their promoter (1606):
Bostr.25993s0369, Bostr.26833s0011, Bostr.0556s0791, Bostr.7867s1293, Bostr.10273s0171, Bostr.0568s0573, Bostr.7903s0101, Bostr.7128s0062, Bostr.7867s0380, Bostr.26527s0441, Bostr.13158s0125, Bostr.3148s0001, Bostr.0124s0022, Bostr.21132s0013, Bostr.13404s0081, Bostr.7867s0966, Bostr.18473s0089, Bostr.12659s0214, Bostr.8819s0001, Bostr.10199s0135, Bostr.29827s0033, Bostr.7128s0440, Bostr.3359s0164, Bostr.26326s0051, Bostr.25463s0134,
Bostr.19424s0545, Bostr.23794s0871, Bostr.0556s0368, Bostr.5224s0021, Bostr.19424s1035, Bostr.25219s0157, Bostr.26833s0943, Bostr.0124s0082, Bostr.13129s0042, Bostr.26675s0141, Bostr.15697s0211, Bostr.28625s0187, Bostr.4262s0001, Bostr.25375s0012, Bostr.9345s0055, Bostr.19424s0551, Bostr.0597s0064, Bostr.3359s0147, Bostr.9638s0107, Bostr.2444s0001, Bostr.26675s0021, Bostr.5512s0001, Bostr.15697s0035, Bostr.30275s0301, Bostr.2199s0045,
Bostr.20505s0172, Bostr.26959s0303, Bostr.26681s0001, Bostr.5763s0026, Bostr.7867s0978, Bostr.15654s0044, Bostr.7903s0055, Bostr.20129s0164, Bostr.3279s0028, Bostr.7867s0511, Bostr.12302s0150, Bostr.4824s0064, Bostr.19424s0113, Bostr.0568s0453, Bostr.13671s0278, Bostr.30222s0001, Bostr.6251s0073, Bostr.15894s0001, Bostr.2983s0177, Bostr.7867s1093, Bostr.7867s0045, Bostr.0124s0067, Bostr.26833s0951, Bostr.13671s0173, Bostr.13083s0016,
Bostr.18473s0175, Bostr.26959s0060, Bostr.30275s0346, Bostr.2021s0066, Bostr.0597s0009, Bostr.24399s0050, Bostr.19424s0953, Bostr.13129s0155, Bostr.29827s0034, Bostr.2902s0164, Bostr.7867s0623, Bostr.22252s0023, Bostr.29827s0180, Bostr.23794s0465, Bostr.20505s0159, Bostr.29827s0195, Bostr.2618s0054, Bostr.3751s0020, Bostr.5022s0122, Bostr.18351s0083, Bostr.19424s0508, Bostr.7200s0104, Bostr.7200s0012, Bostr.26833s0777, Bostr.12659s0346,
Bostr.14018s0001, Bostr.13129s0257, Bostr.6251s0071, Bostr.26675s0313, Bostr.4635s0001, Bostr.27991s0206, Bostr.26833s0446, Bostr.25213s0001, Bostr.1478s0001, Bostr.26833s0389, Bostr.0597s0087, Bostr.24513s0004, Bostr.2902s0140, Bostr.3148s0179, Bostr.13129s0022, Bostr.27991s0217, Bostr.27895s0059, Bostr.6192s0009, Bostr.3359s0146, Bostr.26675s0102, Bostr.5224s0015, Bostr.20903s0056, Bostr.25494s0031, Bostr.25219s0383, Bostr.25219s0408,
Bostr.26527s0418, Bostr.25570s0006, Bostr.20129s0372, Bostr.7903s0089, Bostr.14419s0024, Bostr.7867s0307, Bostr.3148s0129, Bostr.27991s0161, Bostr.2570s0243, Bostr.13129s0208, Bostr.2021s0092, Bostr.3279s0027, Bostr.5325s0134, Bostr.25219s0156, Bostr.7867s0041, Bostr.25542s0121, Bostr.7305s0023, Bostr.26527s0296, Bostr.10040s0204, Bostr.26833s0394, Bostr.9686s0005, Bostr.27895s0057, Bostr.5325s0047, Bostr.6864s0208, Bostr.10199s0043,
Bostr.2199s0010, Bostr.2902s0123, Bostr.0597s0014, Bostr.19046s0019, Bostr.8169s0024, Bostr.23794s0841, Bostr.13158s0004, Bostr.19046s0071, Bostr.7867s1029, Bostr.26527s0236, Bostr.2021s0014, Bostr.2618s0065, Bostr.9600s0012, Bostr.6251s0004, Bostr.0568s0023, Bostr.7200s0035, Bostr.15774s0181, Bostr.7128s0108, Bostr.7867s1445, Bostr.7867s1008, Bostr.29827s0214, Bostr.14547s0023, Bostr.7128s0251, Bostr.6864s0220, Bostr.12302s0090,
Bostr.13129s0507, Bostr.26675s0114, Bostr.7867s0289, Bostr.2021s0054, Bostr.15374s0005, Bostr.1040s0058, Bostr.26326s0143, Bostr.24513s0164, Bostr.11488s0006, Bostr.26833s0569, Bostr.26833s0449, Bostr.25993s0555, Bostr.26326s0139, Bostr.16335s0026, Bostr.6251s0120, Bostr.6864s0191, Bostr.0568s0073, Bostr.10273s0007, Bostr.25993s0228, Bostr.5763s0018, Bostr.25463s0387, Bostr.20129s0004, Bostr.12659s0176, Bostr.7903s0037, Bostr.2179s0001,
Bostr.7867s0282, Bostr.18473s0042, Bostr.18351s0162, Bostr.22252s0308, Bostr.7867s0515, Bostr.23794s0477, Bostr.25219s0369, Bostr.19424s0359, Bostr.25542s0163, Bostr.9669s0001, Bostr.15697s0437, Bostr.5325s0122, Bostr.15654s0096, Bostr.9638s0002, Bostr.26675s0124, Bostr.10040s0028, Bostr.24399s0026, Bostr.13129s0342, Bostr.13129s0157, Bostr.13671s0295, Bostr.2902s0181, Bostr.24513s0063, Bostr.0597s0025, Bostr.3148s0189, Bostr.5022s0053,
Bostr.0568s0508, Bostr.19424s0399, Bostr.27991s0122, Bostr.13158s0059, Bostr.1460s0061, Bostr.26689s0001, Bostr.25463s0302, Bostr.30271s0002, Bostr.20505s0085, Bostr.7867s1024, Bostr.0597s0078, Bostr.26959s0128, Bostr.0124s0066, Bostr.14477s0001, Bostr.7867s1349, Bostr.18351s0170, Bostr.9638s0034, Bostr.15774s0329, Bostr.0556s0146, Bostr.15774s0184, Bostr.19424s0095, Bostr.20055s0073, Bostr.7200s0115, Bostr.19424s0542, Bostr.26959s0245,
Bostr.27991s0035, Bostr.26675s0193, Bostr.8819s0101, Bostr.26833s0330, Bostr.6192s0008, Bostr.25993s0480, Bostr.7128s0701, Bostr.20505s0039, Bostr.13671s0212, Bostr.25993s0411, Bostr.30275s0148, Bostr.0556s0104, Bostr.15697s0018, Bostr.15697s0474, Bostr.2983s0081, Bostr.19424s0053, Bostr.13208s0060, Bostr.22598s0003, Bostr.18473s0210, Bostr.27991s0018, Bostr.25463s0153, Bostr.19424s0301, Bostr.15774s0122, Bostr.26675s0057, Bostr.0556s0125,
Bostr.0568s0060, Bostr.29344s0017, Bostr.27991s0012, Bostr.25463s0146, Bostr.21132s0009, Bostr.2902s0296, Bostr.7867s1465, Bostr.30057s0082, Bostr.26959s0283, Bostr.13208s0001, Bostr.27991s0219, Bostr.0568s0518, Bostr.21554s0009, Bostr.18351s0270, Bostr.25542s0203, Bostr.15774s0303, Bostr.13129s0059, Bostr.19424s0853, Bostr.30057s0098, Bostr.28243s0013, Bostr.0697s0086, Bostr.2570s0219, Bostr.26959s0370, Bostr.9638s0081, Bostr.29827s0091,
Bostr.18351s0213, Bostr.15697s0293, Bostr.7128s0164, Bostr.12302s0139, Bostr.26675s0446, Bostr.26675s0058, Bostr.10040s0273, Bostr.15654s0008, Bostr.6864s0004, Bostr.0124s0080, Bostr.26959s0412, Bostr.26959s0306, Bostr.13671s0197, Bostr.7128s0437, Bostr.0556s0050, Bostr.21554s0008, Bostr.18473s0217, Bostr.20903s0059, Bostr.7128s0003, Bostr.19236s0001, Bostr.14547s0006, Bostr.13404s0007, Bostr.2902s0009, Bostr.6758s0034, Bostr.28625s0149,
Bostr.7903s0125, Bostr.10689s0076, Bostr.21554s0013, Bostr.27895s0035, Bostr.13404s0039, Bostr.8819s0010, Bostr.7903s0112, Bostr.0124s0056, Bostr.23794s0621, Bostr.10040s0130, Bostr.25993s0175, Bostr.13208s0002, Bostr.25542s0190, Bostr.29827s0244, Bostr.15774s0097, Bostr.10479s0001, Bostr.0556s0317, Bostr.8819s0050, Bostr.1460s0104, Bostr.0124s0165, Bostr.10273s0175, Bostr.13129s0019, Bostr.12659s0072, Bostr.0556s0399, Bostr.5022s0131,
Bostr.5022s0117, Bostr.6251s0083, Bostr.19961s0001, Bostr.2983s0024, Bostr.0597s0191, Bostr.0568s0359, Bostr.7867s0472, Bostr.19424s0258, Bostr.7128s0113, Bostr.6053s0001, Bostr.24399s0043, Bostr.7867s0942, Bostr.13083s0068, Bostr.24513s0169, Bostr.11585s0001, Bostr.8819s0028, Bostr.7867s1600, Bostr.26959s0015, Bostr.25219s0262, Bostr.26675s0110, Bostr.25993s0237, Bostr.13158s0335, Bostr.0568s0056, Bostr.19424s1097, Bostr.16335s0072,
Bostr.2983s0150, Bostr.9638s0121, Bostr.20903s0126, Bostr.12302s0042, Bostr.7128s0203, Bostr.23794s0036, Bostr.15774s0310, Bostr.25463s0266, Bostr.7128s0193, Bostr.26959s0413, Bostr.1040s0082, Bostr.13671s0352, Bostr.7867s0044, Bostr.26527s0060, Bostr.27895s0158, Bostr.8819s0016, Bostr.12659s0373, Bostr.7867s0037, Bostr.18606s0001, Bostr.28625s0233, Bostr.15654s0018, Bostr.1460s0060, Bostr.3288s0076, Bostr.14419s0026, Bostr.12659s0155,
Bostr.30275s0469, Bostr.7867s0680, Bostr.13158s0089, Bostr.3877s0031, Bostr.18351s0151, Bostr.0556s0601, Bostr.10689s0131, Bostr.9345s0063, Bostr.7867s0315, Bostr.3148s0229, Bostr.13158s0163, Bostr.25463s0044, Bostr.7867s1193, Bostr.5325s0104, Bostr.19424s0466, Bostr.7128s0694, Bostr.26675s0202, Bostr.12302s0165, Bostr.26326s0036, Bostr.1460s0040, Bostr.7128s0638, Bostr.7128s0328, Bostr.30275s0410, Bostr.0556s0411, Bostr.13671s0342,
Bostr.11568s0004, Bostr.26833s0217, Bostr.23794s0078, Bostr.10273s0467, Bostr.29938s0001, Bostr.29981s0002, Bostr.18473s0055, Bostr.25219s0373, Bostr.26959s0365, Bostr.0568s0364, Bostr.18351s0391, Bostr.29223s0034, Bostr.26527s0263, Bostr.27991s0043, Bostr.0124s0089, Bostr.0556s0176, Bostr.18351s0139, Bostr.7128s0499, Bostr.7128s0476, Bostr.25463s0185, Bostr.24976s0001, Bostr.7128s0496, Bostr.18351s0377, Bostr.2128s0054, Bostr.26675s0004,
Bostr.2570s0265, Bostr.12587s0004, Bostr.6251s0162, Bostr.26959s0181, Bostr.19424s0014, Bostr.16335s0055, Bostr.18473s0198, Bostr.20505s0014, Bostr.7867s0440, Bostr.6371s0001, Bostr.15774s0202, Bostr.15774s0205, Bostr.7867s0147, Bostr.3359s0180, Bostr.2902s0287, Bostr.13129s0336, Bostr.7128s0265, Bostr.10689s0132, Bostr.27991s0196, Bostr.14419s0023, Bostr.0568s0378, Bostr.8819s0035, Bostr.18975s0001, Bostr.7200s0071, Bostr.27991s0013,
Bostr.25219s0344, Bostr.29223s0031, Bostr.13129s0107, Bostr.6758s0080, Bostr.6758s0012, Bostr.13671s0060, Bostr.23794s0116, Bostr.25542s0009, Bostr.0597s0193, Bostr.20505s0157, Bostr.15697s0193, Bostr.18473s0093, Bostr.1460s0077, Bostr.7200s0117, Bostr.5325s0092, Bostr.2021s0053, Bostr.17584s0016, Bostr.25219s0460, Bostr.13129s0338, Bostr.6251s0145, Bostr.23794s0278, Bostr.3640s0038, Bostr.13671s0304, Bostr.26527s0442, Bostr.10273s0390,
Bostr.19424s0462, Bostr.19424s0472, Bostr.5325s0140, Bostr.2128s0040, Bostr.20903s0058, Bostr.18351s0033, Bostr.1774s0017, Bostr.19424s0154, Bostr.0556s0020, Bostr.2128s0056, Bostr.26675s0345, Bostr.18351s0302, Bostr.25993s0306, Bostr.25281s0001, Bostr.3877s0019, Bostr.25993s0076, Bostr.0597s0194, Bostr.7365s0063, Bostr.3148s0225, Bostr.4825s0016, Bostr.3288s0043, Bostr.7867s0844, Bostr.20055s0046, Bostr.23794s0243, Bostr.0556s0223,
Bostr.3288s0018, Bostr.26959s0224, Bostr.3717s0001, Bostr.29514s0047, Bostr.26833s0974, Bostr.10273s0357, Bostr.26959s0382, Bostr.27895s0147, Bostr.0568s0137, Bostr.23794s0055, Bostr.27895s0168, Bostr.1460s0196, Bostr.22157s0057, Bostr.19427s0022, Bostr.7867s0652, Bostr.13208s0032, Bostr.7128s0508, Bostr.17584s0005, Bostr.18473s0030, Bostr.18351s0223, Bostr.12302s0053, Bostr.26833s0817, Bostr.24399s0061, Bostr.25993s0318, Bostr.13671s0303,
Bostr.7128s0197, Bostr.0556s0799, Bostr.15654s0011, Bostr.20129s0275, Bostr.10273s0225, Bostr.23794s0687, Bostr.2902s0056, Bostr.15774s0198, Bostr.7867s0815, Bostr.18351s0245, Bostr.12659s0043, Bostr.22252s0164, Bostr.29514s0016, Bostr.25004s0001, Bostr.7305s0022, Bostr.21515s0001, Bostr.10040s0098, Bostr.23794s0574, Bostr.13129s0151, Bostr.25542s0086, Bostr.25463s0243, Bostr.8169s0050, Bostr.23794s0711, Bostr.23794s0436, Bostr.7305s0081,
Bostr.7128s0497, Bostr.24513s0046, Bostr.25463s0301, Bostr.10199s0124, Bostr.26959s0381, Bostr.12302s0097, Bostr.1460s0078, Bostr.25993s0536, Bostr.25542s0143, Bostr.2902s0104, Bostr.25219s0099, Bostr.3359s0165, Bostr.26833s0789, Bostr.25004s0002, Bostr.26833s0407, Bostr.26833s0166, Bostr.25570s0002, Bostr.13129s0322, Bostr.12302s0074, Bostr.15697s0191, Bostr.26959s0286, Bostr.18473s0002, Bostr.0597s0083, Bostr.7128s0066, Bostr.15697s0257,
Bostr.7128s0114, Bostr.7867s0476, Bostr.23794s0787, Bostr.0556s0145, Bostr.19424s0968, Bostr.11568s0031, Bostr.22252s0191, Bostr.29827s0207, Bostr.6251s0168, Bostr.7128s0568, Bostr.24513s0037, Bostr.13671s0344, Bostr.18351s0055, Bostr.19424s0296, Bostr.9017s0009, Bostr.12659s0071, Bostr.15697s0432, Bostr.26326s0101, Bostr.0568s0336, Bostr.7128s0514, Bostr.15697s0254, Bostr.10689s0120, Bostr.7200s0061, Bostr.18473s0192, Bostr.4825s0002,
Bostr.10273s0202, Bostr.12302s0126, Bostr.5325s0114, Bostr.6192s0004, Bostr.27299s0001, Bostr.7867s0113, Bostr.13129s0320, Bostr.25463s0359, Bostr.28903s0001, Bostr.26833s0719, Bostr.22252s0281, Bostr.26675s0046, Bostr.9638s0073, Bostr.29514s0062, Bostr.18308s0001, Bostr.23794s0710, Bostr.20129s0169, Bostr.30057s0103, Bostr.0568s0001, Bostr.10040s0302, Bostr.26675s0318, Bostr.30275s0207, Bostr.10040s0323, Bostr.3877s0061, Bostr.23794s0343,
Bostr.2570s0006, Bostr.26959s0254, Bostr.14547s0029, Bostr.25463s0375, Bostr.7867s1624, Bostr.7867s0786, Bostr.25993s0148, Bostr.7867s0593, Bostr.0568s0131, Bostr.10273s0276, Bostr.7867s0672, Bostr.3359s0020, Bostr.24399s0077, Bostr.23794s0602, Bostr.25219s0168, Bostr.26527s0260, Bostr.27991s0146, Bostr.16457s0001, Bostr.6864s0005, Bostr.2570s0044, Bostr.26833s0772, Bostr.29827s0032, Bostr.7903s0039, Bostr.0556s0380, Bostr.2618s0044,
Bostr.10273s0152, Bostr.3148s0216, Bostr.2570s0069, Bostr.22000s0001, Bostr.10273s0137, Bostr.23798s0001, Bostr.20055s0023, Bostr.13175s0021, Bostr.12659s0006, Bostr.12302s0115, Bostr.7128s0395, Bostr.2902s0122, Bostr.12587s0002, Bostr.13158s0017, Bostr.25993s0136, Bostr.12659s0338, Bostr.0568s0277, Bostr.12659s0359, Bostr.27895s0036, Bostr.10199s0079, Bostr.5022s0155, Bostr.7128s0159, Bostr.26833s0108, Bostr.7128s0447, Bostr.15697s0113,
Bostr.22252s0259, Bostr.26675s0069, Bostr.13671s0054, Bostr.18351s0155, Bostr.18351s0177, Bostr.28243s0067, Bostr.2570s0175, Bostr.29827s0277, Bostr.19424s1078, Bostr.18351s0386, Bostr.13671s0010, Bostr.26326s0162, Bostr.0597s0119, Bostr.19424s1057, Bostr.19424s0471, Bostr.13671s0242, Bostr.25542s0011, Bostr.15654s0017, Bostr.1460s0010, Bostr.26833s0766, Bostr.13671s0343, Bostr.26675s0396, Bostr.25494s0055, Bostr.7522s0001, Bostr.7867s0257,
Bostr.25219s0352, Bostr.7867s1524, Bostr.18351s0043, Bostr.6864s0217, Bostr.10199s0042, Bostr.7128s0551, Bostr.10273s0025, Bostr.21132s0017, Bostr.9345s0075, Bostr.17053s0001, Bostr.23794s0724, Bostr.22252s0280, Bostr.9600s0048, Bostr.29505s0031, Bostr.25219s0091, Bostr.1460s0157, Bostr.13158s0214, Bostr.5325s0063, Bostr.7903s0081, Bostr.26833s0950, Bostr.8169s0052, Bostr.2128s0154, Bostr.19424s0197, Bostr.25993s0289, Bostr.12659s0182,
Bostr.13129s0371, Bostr.0556s0169, Bostr.18473s0334, Bostr.13175s0033, Bostr.0556s0496, Bostr.19424s0340, Bostr.30275s0021, Bostr.0556s0392, Bostr.7867s1479, Bostr.26326s0070, Bostr.10040s0122, Bostr.26833s0663, Bostr.7867s0657, Bostr.20129s0120, Bostr.7128s0345, Bostr.8459s0001, Bostr.24399s0010, Bostr.18351s0133, Bostr.15697s0450, Bostr.19424s0800, Bostr.26833s0812, Bostr.7903s0097, Bostr.26128s0002, Bostr.7128s0111, Bostr.7867s0011,
Bostr.26959s0192, Bostr.0124s0176, Bostr.6128s0002, Bostr.3359s0179, Bostr.3148s0073, Bostr.30275s0288, Bostr.18351s0371, Bostr.26833s0820, Bostr.13129s0041, Bostr.0597s0189, Bostr.0697s0074, Bostr.2983s0077, Bostr.7867s0895, Bostr.3148s0154, Bostr.19424s0622, Bostr.10273s0263, Bostr.26959s0238, Bostr.3359s0044, Bostr.2021s0067, Bostr.25993s0029, Bostr.25463s0113, Bostr.7867s0818, Bostr.30057s0080, Bostr.25993s0432, Bostr.20129s0445,
Bostr.25993s0307, Bostr.0556s0726, Bostr.13671s0390, Bostr.15774s0300, Bostr.23794s0758, Bostr.15774s0163, Bostr.27895s0152, Bostr.7867s1639, Bostr.29827s0245, Bostr.13839s0002, Bostr.12659s0273, Bostr.0556s0640, Bostr.25542s0007, Bostr.26833s0800, Bostr.10199s0054, Bostr.28243s0070, Bostr.1460s0177, Bostr.13175s0016, Bostr.7867s1028, Bostr.20505s0140, Bostr.26527s0207, Bostr.13129s0402, Bostr.30275s0300, Bostr.0597s0126, Bostr.3877s0063,
Bostr.10040s0238, Bostr.15654s0012, Bostr.15697s0346, Bostr.10199s0120, Bostr.23794s0016, Bostr.9638s0084, Bostr.13158s0065, Bostr.26326s0175, Bostr.26833s0318, Bostr.7128s0547, Bostr.26527s0299, Bostr.13671s0246, Bostr.6864s0144, Bostr.15654s0010, Bostr.23794s0499, Bostr.18473s0118, Bostr.2902s0200, Bostr.9345s0012, Bostr.28830s0001, Bostr.18351s0389, Bostr.7867s1626, Bostr.12302s0070, Bostr.0221s0001, Bostr.9345s0035, Bostr.23794s0718,
Bostr.24513s0148, Bostr.7200s0185, Bostr.20505s0052, Bostr.10689s0027, Bostr.10689s0129, Bostr.19424s0457, Bostr.25463s0151, Bostr.20129s0455, Bostr.7867s0156, Bostr.5325s0113, Bostr.23794s0176, Bostr.23794s0774, Bostr.13129s0481, Bostr.15774s0183, Bostr.18473s0231, Bostr.7200s0187, Bostr.2590s0001, Bostr.18351s0036, Bostr.0124s0055, Bostr.26527s0239, Bostr.1460s0032, Bostr.2570s0201, Bostr.6773s0006, Bostr.12302s0154, Bostr.9345s0043,
Bostr.18473s0385, Bostr.19272s0002, Bostr.6251s0099, Bostr.6192s0002, Bostr.29514s0048, Bostr.15697s0354, Bostr.13158s0343, Bostr.5022s0101, Bostr.12659s0257, Bostr.1460s0049, Bostr.3148s0139, Bostr.26833s0289, Bostr.25453s0001, Bostr.13129s0117, Bostr.7867s0107, Bostr.13129s0040, Bostr.10273s0012, Bostr.24513s0033, Bostr.5342s0008, Bostr.21942s0010, Bostr.16335s0061, Bostr.5022s0151, Bostr.10689s0018, Bostr.23794s0545, Bostr.10089s0006,
Bostr.30275s0481, Bostr.9600s0010, Bostr.26326s0126, Bostr.7128s0044, Bostr.18351s0109, Bostr.0597s0210, Bostr.13158s0051, Bostr.10689s0037, Bostr.13158s0018, Bostr.7867s1010, Bostr.19424s1067, Bostr.26833s0041, Bostr.19416s0004, Bostr.3359s0176, Bostr.24399s0071, Bostr.7128s0144, Bostr.25993s0392, Bostr.2392s0055, Bostr.29827s0129, Bostr.26326s0010, Bostr.18188s0001, Bostr.22157s0133, Bostr.25993s0447, Bostr.29223s0025, Bostr.26527s0410,
Bostr.28625s0003, Bostr.13671s0274, Bostr.25219s0376, Bostr.19424s0697, Bostr.22687s0001, Bostr.0568s0196, Bostr.15697s0312, Bostr.0597s0161, Bostr.25219s0129, Bostr.25542s0230, Bostr.27895s0001, Bostr.18473s0332, Bostr.20129s0267, Bostr.13671s0002, Bostr.26675s0328, Bostr.22252s0305, Bostr.0597s0070, Bostr.29827s0014, Bostr.26833s0231, Bostr.0556s0674, Bostr.6251s0075, Bostr.5022s0112, Bostr.25993s0422, Bostr.6864s0281, Bostr.13671s0314,
Bostr.2265s0001, Bostr.0568s0551, Bostr.26527s0186, Bostr.7903s0017, Bostr.21554s0018, Bostr.13083s0005, Bostr.6864s0228, Bostr.0556s0116, Bostr.26833s0693, Bostr.30275s0421, Bostr.27895s0172, Bostr.12659s0285, Bostr.27895s0109, Bostr.18351s0071, Bostr.19424s0043, Bostr.7128s0394, Bostr.18351s0379, Bostr.2128s0081, Bostr.6864s0007, Bostr.29514s0049, Bostr.10040s0249, Bostr.8819s0163, Bostr.30275s0132, Bostr.7867s1347, Bostr.18351s0017,
Bostr.25463s0246, Bostr.22929s0001, Bostr.12659s0093, Bostr.26527s0006, Bostr.19424s0045, Bostr.19424s0503, Bostr.4485s0001, Bostr.14419s0078, Bostr.26675s0401, Bostr.13129s0009, Bostr.12659s0148, Bostr.25993s0302, Bostr.26675s0237, Bostr.23794s0127, Bostr.2983s0101, Bostr.2983s0129, Bostr.15697s0439, Bostr.22157s0142, Bostr.11488s0001, Bostr.2983s0085, Bostr.24340s0005, Bostr.27991s0198, Bostr.3359s0078, Bostr.19424s0632, Bostr.12302s0008,
Bostr.13129s0192, Bostr.27991s0063, Bostr.13129s0106, Bostr.24399s0039, Bostr.19424s0705, Bostr.23794s0824, Bostr.15697s0306, Bostr.19424s0574, Bostr.26326s0079, Bostr.19424s0544, Bostr.3148s0167, Bostr.12481s0001, Bostr.0568s0467, Bostr.19424s0306, Bostr.26675s0352, Bostr.0556s0205, Bostr.0124s0157, Bostr.28243s0072, Bostr.7867s0248, Bostr.0556s0712, Bostr.0568s0116, Bostr.7305s0024, Bostr.3288s0159, Bostr.20129s0235, Bostr.25993s0020,
Bostr.11793s0068, Bostr.26833s0531, Bostr.10689s0134, Bostr.26675s0084, Bostr.2392s0057, Bostr.7128s0567, Bostr.1040s0076, Bostr.13208s0009, Bostr.23794s0100, Bostr.7867s1584, Bostr.18351s0348, Bostr.7867s0616, Bostr.13671s0456, Bostr.8819s0087, Bostr.10273s0103, Bostr.18351s0117, Bostr.7305s0038, Bostr.20505s0175, Bostr.7903s0060, Bostr.26675s0249, Bostr.3359s0052, Bostr.20055s0102, Bostr.3359s0184, Bostr.25542s0070, Bostr.26527s0320,
Bostr.30275s0302, Bostr.26675s0122, Bostr.16958s0001, Bostr.2570s0066, Bostr.19424s0775, Bostr.7128s0331, Bostr.0568s0166, Bostr.10064s0009, Bostr.20129s0015, Bostr.25463s0328, Bostr.1460s0171, Bostr.7603s0001, Bostr.20129s0110, Bostr.10399s0001, Bostr.26675s0107, Bostr.17056s0001, Bostr.10040s0344, Bostr.25542s0169, Bostr.8819s0034, Bostr.5325s0130, Bostr.0556s0641, Bostr.30275s0127, Bostr.7867s0152, Bostr.7200s0166, Bostr.15697s0340,
Bostr.23794s0331, Bostr.5325s0095, Bostr.25463s0374, Bostr.0556s0431, Bostr.7867s0067, Bostr.26675s0130, Bostr.13404s0015, Bostr.7128s0590, Bostr.0556s0207, Bostr.24513s0025, Bostr.7867s1348, Bostr.2570s0032, Bostr.17584s0008, Bostr.26675s0059, Bostr.13129s0400, Bostr.23794s0845, Bostr.18351s0184, Bostr.20055s0090, Bostr.29505s0012, Bostr.23794s0730, Bostr.13671s0166, Bostr.13175s0072, Bostr.27991s0163, Bostr.5342s0010, Bostr.19424s0932,
Bostr.2902s0356, Bostr.30275s0174, Bostr.19424s0223, Bostr.26675s0388, Bostr.15774s0200, Bostr.7867s1150, Bostr.2128s0157, Bostr.0556s0056, Bostr.22252s0192, Bostr.10273s0440, Bostr.22252s0295, Bostr.13158s0240, Bostr.26833s0409, Bostr.11793s0049, Bostr.6864s0010, Bostr.9638s0007, Bostr.7128s0664, Bostr.18473s0138, Bostr.1040s0083, Bostr.13158s0245, Bostr.28243s0005, Bostr.26128s0001, Bostr.20332s0005, Bostr.10040s0190, Bostr.20129s0066,
Bostr.26833s0287, Bostr.25570s0012, Bostr.6758s0011, Bostr.1040s0011, Bostr.18473s0383, Bostr.18813s0003, Bostr.23794s0818, Bostr.13158s0244, Bostr.19424s0187, Bostr.19424s0776, Bostr.27991s0211, Bostr.12659s0001, Bostr.13158s0078, Bostr.13129s0505, Bostr.7867s0430, Bostr.26833s0104, Bostr.27895s0151, Bostr.8819s0063, Bostr.2983s0134, Bostr.0597s0010, Bostr.26833s0257, Bostr.0568s0474, Bostr.28625s0086, Bostr.13158s0361, Bostr.27991s0222,
Bostr.14496s0001, Bostr.21524s0002, Bostr.26527s0386, Bostr.2570s0102, Bostr.13129s0061, Bostr.2570s0207, Bostr.1460s0204, Bostr.0568s0061, Bostr.20903s0183, Bostr.24399s0041, Bostr.7128s0553, Bostr.0568s0383, Bostr.27991s0111, Bostr.20129s0202, Bostr.14547s0005, Bostr.7867s0270, Bostr.30275s0332, Bostr.9586s0002, Bostr.7200s0005, Bostr.26527s0446, Bostr.2199s0001, Bostr.26833s0921, Bostr.12302s0152, Bostr.7903s0144, Bostr.2902s0288,
Bostr.12659s0428, Bostr.26527s0276, Bostr.30275s0471, Bostr.14547s0013, Bostr.19424s0833, Bostr.7867s0366, Bostr.0568s0002, Bostr.2570s0167, Bostr.7903s0100, Bostr.13158s0027, Bostr.2128s0023, Bostr.30057s0099, Bostr.7867s0656, Bostr.13175s0101, Bostr.19424s1113, Bostr.30057s0022, Bostr.0568s0160, Bostr.10058s0027, Bostr.10199s0154, Bostr.7867s1522, Bostr.6773s0007, Bostr.7867s0712, Bostr.3288s0100, Bostr.7867s1564, Bostr.12659s0002,
Bostr.26833s0499, Bostr.26833s0408, Bostr.15697s0136, Bostr.13158s0253, Bostr.19424s0376, Bostr.7867s1426, Bostr.6758s0046, Bostr.3288s0062, Bostr.13083s0014, Bostr.26326s0102, Bostr.27895s0042, Bostr.25463s0043, Bostr.13158s0234, Bostr.0568s0063, Bostr.29223s0163, Bostr.12302s0089, Bostr.23794s0288, Bostr.22157s0062, Bostr.28830s0002, Bostr.19424s0174, Bostr.26833s0324, Bostr.25993s0295, Bostr.7365s0047, Bostr.0556s0206, Bostr.26833s0109,
Bostr.0597s0146, Bostr.12302s0071, Bostr.0556s0774, Bostr.29827s0151, Bostr.30275s0069, Bostr.7867s1581, Bostr.7305s0073, Bostr.13671s0290, Bostr.7867s0891, Bostr.10199s0011, Bostr.13671s0027, Bostr.7128s0007, Bostr.7867s0814, Bostr.22252s0217, Bostr.7867s0794, Bostr.13129s0490, Bostr.19424s0484, Bostr.2021s0016, Bostr.26833s0942, Bostr.0697s0018, Bostr.25463s0394, Bostr.5022s0115, Bostr.9638s0047, Bostr.18351s0407, Bostr.3148s0271,
Bostr.22252s0248, Bostr.3127s0002, Bostr.17775s0032, Bostr.27991s0082, Bostr.7867s0204, Bostr.2902s0317, Bostr.26833s0240, Bostr.13671s0265, Bostr.10199s0066, Bostr.2983s0142, Bostr.0597s0090, Bostr.19424s0494, Bostr.24513s0014, Bostr.25993s0475, Bostr.30057s0055, Bostr.3640s0115, Bostr.7305s0080, Bostr.13158s0287, Bostr.29223s0056, Bostr.3148s0211, Bostr.29827s0239, Bostr.7867s0496, Bostr.18351s0392, Bostr.7128s0228, Bostr.19424s1040,
Bostr.5022s0067, Bostr.12302s0032, Bostr.7903s0174, Bostr.0568s0372, Bostr.18473s0358, Bostr.1774s0027, Bostr.2902s0188, Bostr.26675s0379, Bostr.12302s0043, Bostr.10273s0275, Bostr.28883s0001, Bostr.25993s0578, Bostr.15697s0260, Bostr.26527s0185, Bostr.15697s0102, Bostr.20129s0529, Bostr.3148s0258, Bostr.13671s0261, Bostr.0556s0082, Bostr.19424s0920, Bostr.15774s0269, Bostr.23794s0451, Bostr.19424s0575, Bostr.15697s0430, Bostr.25993s0006,
Bostr.25993s0352, Bostr.7867s0602, Bostr.13129s0438, Bostr.0597s0135, Bostr.23794s0678, Bostr.19424s0386, Bostr.6300s0001, Bostr.17584s0020, Bostr.23794s0819, Bostr.19424s0243, Bostr.14612s0001, Bostr.30057s0005, Bostr.13671s0346, Bostr.29223s0177, Bostr.19424s0809, Bostr.26833s0423, Bostr.25219s0095, Bostr.12659s0252, Bostr.17091s0001, Bostr.0568s0464, Bostr.13158s0252, Bostr.25219s0524, Bostr.19424s0311, Bostr.3359s0127, Bostr.10040s0245,
Bostr.13175s0032, Bostr.7867s0981, Bostr.19046s0060, Bostr.7200s0043, Bostr.22157s0117, Bostr.13129s0269, Bostr.7867s0050, Bostr.18351s0437, Bostr.0597s0115, Bostr.15697s0368, Bostr.22157s0005, Bostr.22157s0063, Bostr.23140s0001, Bostr.2983s0017, Bostr.0568s0156, Bostr.2570s0063, Bostr.6864s0128, Bostr.2570s0053, Bostr.7200s0143, Bostr.6864s0008, Bostr.30275s0470, Bostr.1040s0040, Bostr.19424s0109, Bostr.2570s0188, Bostr.26326s0069,
Bostr.6864s0122, Bostr.29827s0287, Bostr.0556s0184, Bostr.3279s0011, Bostr.25219s0417, Bostr.3640s0158, Bostr.0556s0639, Bostr.2983s0058, Bostr.8819s0044, Bostr.10040s0232, Bostr.26527s0130, Bostr.10273s0138, Bostr.2983s0125, Bostr.26613s0006, Bostr.28581s0001, Bostr.22157s0152, Bostr.3279s0013, Bostr.10689s0058, Bostr.2902s0290, Bostr.2983s0094, Bostr.26833s0745, Bostr.10064s0004, Bostr.7867s1406, Bostr.19424s0224, Bostr.0597s0209,
Bostr.13671s0196, Bostr.2983s0192, Bostr.25542s0210, Bostr.2570s0249, Bostr.25375s0018, Bostr.20129s0123, Bostr.28625s0081, Bostr.16335s0081, Bostr.17775s0005, Bostr.2021s0003, Bostr.11793s0119, Bostr.13158s0097, Bostr.29827s0295, Bostr.28625s0004, Bostr.3148s0097, Bostr.1460s0072, Bostr.15774s0117, Bostr.25463s0062, Bostr.2128s0167, Bostr.22252s0173, Bostr.27895s0005, Bostr.23794s0052, Bostr.9017s0013, Bostr.9345s0038, Bostr.1460s0197,
Bostr.7867s0063, Bostr.7128s0187, Bostr.29257s0001, Bostr.17584s0003, Bostr.5325s0146, Bostr.20910s0008, Bostr.7200s0062, Bostr.19412s0005, Bostr.7867s0615, Bostr.18351s0262, Bostr.0556s0456, Bostr.10199s0136, Bostr.22252s0184, Bostr.28625s0108, Bostr.15697s0345, Bostr.26675s0140, Bostr.5022s0054, Bostr.26833s0232, Bostr.3148s0125, Bostr.23794s0671, Bostr.3148s0024, Bostr.25219s0134, Bostr.26959s0171, Bostr.26833s0316, Bostr.0556s0683,
Bostr.27991s0039, Bostr.3148s0138, Bostr.15654s0062, Bostr.6864s0018, Bostr.18473s0352, Bostr.5022s0114, Bostr.11793s0072, Bostr.5763s0086, Bostr.19046s0037, Bostr.25219s0324, Bostr.25570s0013, Bostr.0899s0003, Bostr.10040s0276, Bostr.20829s0001, Bostr.13083s0056, Bostr.1460s0047, Bostr.22252s0322, Bostr.10273s0071, Bostr.10273s0242, Bostr.2902s0358, Bostr.7200s0174, Bostr.19424s0858, Bostr.3288s0052, Bostr.9017s0032, Bostr.7867s1514,
Bostr.7867s1415, Bostr.7128s0264, Bostr.0142s0003, Bostr.25463s0030, Bostr.0556s0154, Bostr.25542s0180, Bostr.0124s0110, Bostr.0568s0507, Bostr.26959s0158, Bostr.2570s0055, Bostr.13671s0176, Bostr.19424s0828, Bostr.5325s0135, Bostr.19424s0659, Bostr.15774s0026, Bostr.13671s0053, Bostr.30275s0434, Bostr.20129s0389, Bostr.7903s0038, Bostr.12659s0028, Bostr.28625s0060, Bostr.18351s0257, Bostr.19424s1058, Bostr.13129s0215, Bostr.25463s0154,
Bostr.29044s0102, Bostr.25993s0403, Bostr.2128s0047, Bostr.15697s0398, Bostr.7867s1036, Bostr.13671s0305, Bostr.30275s0034, Bostr.25463s0076, Bostr.7867s1294, Bostr.23794s0252, Bostr.13129s0500, Bostr.18351s0312, Bostr.6864s0158, Bostr.0597s0207, Bostr.27895s0048, Bostr.25993s0003, Bostr.3359s0114, Bostr.7867s0428, Bostr.30275s0150, Bostr.3288s0077, Bostr.28625s0324, Bostr.7867s1554, Bostr.19424s0801, Bostr.2570s0217, Bostr.25542s0145,
Bostr.0556s0422, Bostr.27895s0088, Bostr.6864s0293, Bostr.18473s0206, Bostr.5022s0024, Bostr.15774s0003, Bostr.14419s0070, Bostr.7200s0002, Bostr.6864s0052, Bostr.15697s0408, Bostr.28243s0014, Bostr.6758s0047, Bostr.14419s0064, Bostr.13175s0034, Bostr.15774s0126, Bostr.26833s0753, Bostr.7903s0005, Bostr.23794s0147, Bostr.9686s0002, Bostr.20505s0141, Bostr.4575s0001, Bostr.30275s0196, Bostr.7128s0691, Bostr.12659s0189, Bostr.23794s0526,
Bostr.7867s1563, Bostr.2128s0069, Bostr.30057s0044, Bostr.23794s0675, Bostr.2618s0043, Bostr.0568s0014, Bostr.10064s0045, Bostr.25463s0265, Bostr.7903s0176, Bostr.13129s0469, Bostr.23794s0657, Bostr.3148s0201, Bostr.10689s0056, Bostr.27895s0056, Bostr.13158s0342, Bostr.6251s0118, Bostr.3148s0122, Bostr.20505s0066, Bostr.30275s0011, Bostr.22252s0077, Bostr.22157s0134, Bostr.30275s0042, Bostr.20041s0003, Bostr.0568s0370, Bostr.13158s0224,
Bostr.19424s0116, Bostr.26675s0329, Bostr.2983s0023, Bostr.12659s0073, Bostr.0568s0472, Bostr.28243s0034, Bostr.26675s0001, Bostr.30275s0231, Bostr.10273s0009, Bostr.24399s0038, Bostr.12722s0040, Bostr.2983s0018, Bostr.7128s0151, Bostr.20505s0181, Bostr.14419s0020, Bostr.29223s0164, Bostr.26833s0570, Bostr.29027s0002, Bostr.26527s0342, Bostr.15697s0119, Bostr.10273s0444, Bostr.12302s0031, Bostr.28625s0033, Bostr.0568s0230, Bostr.13129s0356,
Bostr.25993s0556, Bostr.20821s0001, Bostr.30275s0425, Bostr.18351s0387, Bostr.5224s0014, Bostr.19412s0001, Bostr.3359s0057, Bostr.2570s0280, Bostr.30275s0111, Bostr.26527s0191, Bostr.23794s0224, Bostr.2570s0022, Bostr.12302s0014, Bostr.7867s1394, Bostr.25570s0005, Bostr.13671s0175, Bostr.26833s0122, Bostr.20129s0452, Bostr.29827s0286, Bostr.20903s0074, Bostr.7867s0962, Bostr.0124s0029, Bostr.20505s0104, Bostr.19424s0105, Bostr.19424s0454,
Bostr.30275s0453, Bostr.0556s0463, Bostr.26527s0074, Bostr.0597s0107, Bostr.26833s0048, Bostr.18473s0194
